Pentose phosphate pathway - Archangium violaceum
KEGG pathway avm00030
Organism: Archangium violaceum (Prokaryotes > Bacteria > Myxococcota > Archangium)
Genes are placed on KEGG's reference pathway by orthology. The organism may not use every step.
Class: Metabolism > Carbohydrate metabolism

Pentose phosphate pathway (Pentose phosphate cycle) (module M00004, complete in this genome)
Step 1: beta-D-Glucose 6-phosphate => D-Glucono-1,5-lactone 6-phosphate. beta-D-Glucose 6-phosphate + NADP+ <=> D-Glucono-1,5-lactone 6-phosphate + NADPH + H+ (R02736, EC 1.1.1.363, 1.1.1.49). Catalysed by glucose-6-phosphate 1-dehydrogenase: zwf (JQX13_17200), zwf (JQX13_22570), zwf (JQX13_41165). Alternatively: beta-D-Glucose 6-phosphate + NAD+ <=> D-Glucono-1,5-lactone 6-phosphate + NADH + H+ (R10907, EC 1.1.1.363). Catalysed by glucose-6-phosphate 1-dehydrogenase: zwf.
Step 2: D-Glucono-1,5-lactone 6-phosphate => 6-Phospho-D-gluconate. D-Glucono-1,5-lactone 6-phosphate + H2O <=> 6-Phospho-D-gluconate (R02035, EC 3.1.1.31). Catalysed by 6-phosphogluconolactonase: pgl (JQX13_22565); 6-phosphogluconolactonase: JQX13_23895.
Step 3: 6-Phospho-D-gluconate => D-Ribulose 5-phosphate. 6-Phospho-D-gluconate + NADP+ <=> D-Ribulose 5-phosphate + CO2 + NADPH + H+ (R01528, EC 1.1.1.44). Catalysed by 6-phosphogluconate dehydrogenase: gndA (JQX13_22560). Alternatively: 6-Phospho-D-gluconate + NAD+ <=> D-Ribulose 5-phosphate + CO2 + NADH + H+ (R10221, EC 1.1.1.343). Catalysed by 6-phosphogluconate dehydrogenase: gndA.
Step 4: D-Ribulose 5-phosphate <=> D-Xylulose 5-phosphate (R01529, EC 5.1.3.1). Catalysed by ribulose-phosphate 3-epimerase: JQX13_04165.
Step 5: From the product of step 3: D-Ribulose 5-phosphate <=> D-Ribose 5-phosphate. D-Ribose 5-phosphate <=> D-Ribulose 5-phosphate (R01056, EC 5.3.1.6). Catalysed by ribose 5-phosphate isomerase A: rpiA (JQX13_23610); ribose 5-phosphate isomerase B: rpiB (JQX13_34690).
Step 6: D-Ribose 5-phosphate + D-Xylulose 5-phosphate <=> Sedoheptulose 7-phosphate + D-Glyceraldehyde 3-phosphate. Sedoheptulose 7-phosphate + D-Glyceraldehyde 3-phosphate <=> D-Ribose 5-phosphate + D-Xylulose 5-phosphate (R01641, EC 2.2.1.1). Catalysed by transketolase: tkt (JQX13_16745), JQX13_26810, JQX13_26815, JQX13_36455, JQX13_36460.
Step 7: Sedoheptulose 7-phosphate + D-Glyceraldehyde 3-phosphate <=> D-Erythrose 4-phosphate + D-Fructose 6-phosphate (R08575, EC 2.2.1.2). Catalysed by transaldolase: tal (JQX13_23605), fsa (JQX13_25765).
Step 8: D-Erythrose 4-phosphate + D-Xylulose 5-phosphate <=> D-Fructose 6-phosphate + D-Glyceraldehyde 3-phosphate. D-Fructose 6-phosphate + D-Glyceraldehyde 3-phosphate <=> D-Erythrose 4-phosphate + D-Xylulose 5-phosphate (R01067, EC 2.2.1.1). Catalysed by transketolase: tkt, JQX13_26810, JQX13_26815, JQX13_36455, JQX13_36460.
Step 9: D-Fructose 6-phosphate <=> alpha-D-Glucose 6-phosphate. alpha-D-Glucose 6-phosphate <=> D-Fructose 6-phosphate (R13199, EC 5.3.1.9). Catalysed by glucose-6-phosphate isomerase: JQX13_18995.
Step 10: alpha-D-Glucose 6-phosphate <=> beta-D-Glucose 6-phosphate (R02739, EC 5.3.1.9). Catalysed by glucose-6-phosphate isomerase: JQX13_18995.

Further reactions
  D-Fructose 6-phosphate => D-Fructose 1,6-bisphosphate. ATP + D-Fructose 6-phosphate <=> ADP + D-Fructose 1,6-bisphosphate (R00756, EC 2.7.1.11). Catalysed by ATP-dependent phosphofructokinase / diphosphate-dependent phosphofructokinase: JQX13_05055.
  D-Fructose 1,6-bisphosphate <=> D-Glyceraldehyde 3-phosphate. D-Fructose 1,6-bisphosphate <=> Glycerone phosphate + D-Glyceraldehyde 3-phosphate (R01068, EC 4.1.2.13). Catalysed by fructose-bisphosphate aldolase, class I: JQX13_12290, JQX13_41415.
  D-Ribose 5-phosphate <=> 5-Phospho-alpha-D-ribose 1-diphosphate. ATP + D-Ribose 5-phosphate <=> AMP + 5-Phospho-alpha-D-ribose 1-diphosphate (R01049, EC 2.7.6.1). Catalysed by ribose-phosphate pyrophosphokinase: JQX13_10055, JQX13_32995.
  D-Glyceraldehyde 3-phosphate => 3-Phospho-D-glycerate. D-Glyceraldehyde 3-phosphate + NADP+ + H2O <=> 3-Phospho-D-glycerate + NADPH + H+ (R01058, EC 1.2.1.9). Catalysed by glyceraldehyde-3-phosphate dehydrogenase (NADP+): JQX13_09110.
  D-Fructose 6-phosphate <=> D-Fructose 1,6-bisphosphate. Diphosphate + D-Fructose 6-phosphate <=> Orthophosphate + D-Fructose 1,6-bisphosphate (R00764, EC 2.7.1.90). Catalysed by ATP-dependent phosphofructokinase / diphosphate-dependent phosphofructokinase: JQX13_05055.
  alpha-D-Glucose 6-phosphate <=> beta-D-Fructose 6-phosphate (R02740, EC 5.3.1.9). Catalysed by glucose-6-phosphate isomerase: JQX13_18995.
  D-Gluconic acid => 6-Phospho-D-gluconate. ATP + D-Gluconic acid <=> ADP + 6-Phospho-D-gluconate (R01737, EC 2.7.1.12). Catalysed by gluconokinase: JQX13_20005.
  alpha-D-Ribose 1-phosphate <=> D-Ribose 5-phosphate (R01057, EC 5.4.2.2). Catalysed by phosphoglucomutase: JQX13_16040; phosphomannomutase / phosphoglucomutase: JQX13_06300.
  beta-D-Glucose <=> D-Glucono-1,5-lactone. beta-D-Glucose + NAD+ <=> D-Glucono-1,5-lactone + NADH + H+ (R01520, EC 1.1.1.47). Catalysed by glucose 1-dehydrogenase: JQX13_46360.
  beta-D-Glucose <=> D-Glucono-1,5-lactone. beta-D-Glucose + NADP+ <=> D-Glucono-1,5-lactone + NADPH + H+ (R01521, EC 1.1.1.47). Catalysed by glucose 1-dehydrogenase: JQX13_46360.
  2-Deoxy-D-ribose 5-phosphate <=> D-Glyceraldehyde 3-phosphate. 2-Deoxy-D-ribose 5-phosphate <=> D-Glyceraldehyde 3-phosphate + Acetaldehyde (R01066, EC 4.1.2.4). Catalysed by deoxyribose-phosphate aldolase: deoC (JQX13_27640).

Other genes on the map
  JQX13_13605: glucose 1-dehydrogenase [K22969; EC 1.1.1.47]

Modules complete in this genome
  Pentose phosphate pathway (Pentose phosphate cycle) (M00004)
  PRPP biosynthesis, ribose-5P => PRPP (M00005)
  Pentose phosphate pathway, oxidative phase, glucose-6P => ribulose-5P (M00006)
  Pentose phosphate pathway, non-oxidative phase, fructose-6P => ribose-5P (M00007)
